Butanoate metabolism - Microbacterium suwonense
KEGG pathway msuw00650
Organism: Microbacterium suwonense (Prokaryotes > Bacteria > Actinomycetota > Microbacterium)
Projected from a reference pathway through KEGG orthologs, so not all of it need apply to this organism.
Class: Metabolism > Carbohydrate metabolism

[GABA (gamma-Aminobutyrate) shunt (module M00027, partly present)]
Step 1: L-Glutamate => 4-Aminobutanoate. Reaction R00261. No gene is listed for this step.
Step 2: 4-Aminobutanoate <=> Succinate semialdehyde. 4-Aminobutanoate + 2-Oxoglutarate <=> Succinate semialdehyde + L-Glutamate (R01648, EC 2.6.1.19). Catalysed by 4-aminobutyrate aminotransferase / (S)-3-amino-2-methylpropionate transaminase / 5-aminovalerate transaminase: gabT_2 (GCM10025863_32710), gabT_1 (GCM10025863_00050).
Step 3: Succinate semialdehyde => Succinate. Succinate semialdehyde + NAD+ + H2O <=> Succinate + NADH + H+ (R00713, EC 1.2.1.16). Catalysed by succinate-semialdehyde dehydrogenase / glutarate-semialdehyde dehydrogenase: GCM10025863_32720, GCM10025863_32730, GCM10025863_00060, GCM10025863_00070. Alternatively: Succinate semialdehyde + NADP+ + H2O <=> Succinate + NADPH + H+ (R00714, EC 1.2.1.16, 1.2.1.79). Catalysed by succinate-semialdehyde dehydrogenase / glutarate-semialdehyde dehydrogenase: GCM10025863_32720, GCM10025863_32730, GCM10025863_00060, GCM10025863_00070.

[Further reactions]
* Acetyl-CoA <=> Acetoacetyl-CoA. 2 Acetyl-CoA <=> CoA + Acetoacetyl-CoA (R00238, EC 2.3.1.9). Catalysed by acetyl-CoA C-acetyltransferase: GCM10025863_11430.
* Acetoacetate <=> Acetoacetyl-CoA. Succinyl-CoA + Acetoacetate <=> Succinate + Acetoacetyl-CoA (R00410, EC 2.8.3.5). Catalysed by 3-oxoacid CoA-transferase subunit A: GCM10025863_11450; 3-oxoacid CoA-transferase subunit B: GCM10025863_11440.
* Succinate <=> Fumarate. Quinone + Succinate <=> Hydroquinone + Fumarate (R02164, EC 1.3.5.1). Catalysed by succinate dehydrogenase flavoprotein subunit: sdhA (GCM10025863_03280); succinate dehydrogenase iron-sulfur subunit: GCM10025863_03270; succinate dehydrogenase cytochrome b subunit: GCM10025863_03300; succinate dehydrogenase membrane anchor subunit: GCM10025863_03290.
* Pyruvate => (S)-2-Acetolactate. (S)-2-Acetolactate + CO2 <=> 2 Pyruvate (R00226, EC 2.2.1.6). Catalysed by acetolactate synthase I/II/III large subunit: GCM10025863_11370; acetolactate synthase I/III small subunit: ilvH (GCM10025863_11350).
* Crotonoyl-CoA <=> (S)-3-Hydroxybutanoyl-CoA. (S)-3-Hydroxybutanoyl-CoA <=> Crotonoyl-CoA + H2O (R03026, EC 4.2.1.17). Catalysed by enoyl-CoA hydratase: GCM10025863_30060.
* (S)-3-Hydroxybutanoyl-CoA <=> Acetoacetyl-CoA. (S)-3-Hydroxybutanoyl-CoA + NADP+ <=> Acetoacetyl-CoA + NADPH + H+ (R01976, EC 1.1.1.157). Catalysed by 3-hydroxybutyryl-CoA dehydrogenase: GCM10025863_16210.
